Organism: Oropetium thomaeum
Source: MapMan bin assignment (PLAZA 5.0)

Genes assigned to this bin (2):
- Ot_Chr6_gn36937
- Ot_Chr7_g16483

MapMan bin: Protein biosynthesis > translation initiation > mRNA loading > eIF4F mRNA unwinding complex > component eIF4G
Identifier: 17.4.2.3.2
Parent bin: Protein biosynthesis > translation initiation > mRNA loading > eIF4F mRNA unwinding complex
